# Cell cycle - Caulobacter - Brevundimonas bullata
KEGG pathway bbul04112
Organism: Brevundimonas bullata (Prokaryotes > Bacteria > Alphaproteobacteria > Brevundimonas)
Derived from the reference map by orthology, which does not show that the pathway is active here.
Class: Cellular Processes > Cell growth and death

Cell cycle progression of Caulobacter crescentus is implemented by an elaborate transcriptional regulatory network. During the life cycle, Caulobacter divides asymmetrically producing two distinct cell types with specialized development programs. The sessile stalked cell immediately initiates a new round of division cycle, whereas the motile swarmer cell remains in the G1 phase for a defined interval before differentiating into the stalked cell and entering into the S phase. The division process is centered around three master regulator proteins, DnaA, GcrA, and CtrA. DnaA and GcrA together drive the synthesis of proteins needed to complete DNA replication. CtrA controls the transcription of a diverse group of genes, which are required for essential morphological, metabolic, and cell cycle events.

Interactions and regulation (reference wiring, genes placed by orthology):
  U0030_12000 [pleC] activates U0030_05105 [pleD] by phosphorylation.
  U0030_12000 [pleC] inhibits U0030_05100 [divK] by dephosphorylation.
  U0030_12000 [pleC] binds U0030_14060 [divJ].
  U0030_05100 [divK] inhibits U0030_12245 [cckA].
  U0030_12245 [cckA] activates U0030_14970 [chpT] by phosphorylation.
  U0030_14970 [chpT] activates U0030_12080 [ctrA] by phosphorylation.
  U0030_14970 [chpT] inhibits U0030_12900 [cpdR] by phosphorylation.
  U0030_12080 [ctrA] induces expression of U0030_05100 [divK], hfaA, hfaB, U0030_11330 [ftsQ], ftsZ, ftsA, U0030_11410 [ftsW], murG, U0030_11350 [ccrM], U0030_13685 [flp]/U0030_14450 [flp] and U0030_05105 [pleD].
  U0030_14060 [divJ] activates U0030_05100 [divK] and U0030_05105 [pleD] by phosphorylation.
  dnaA induces expression of U0030_08765 [dnaB].
  brxL/lon inhibits U0030_11350 [ccrM].
  The complex of U0030_09095 [clpP] + clpX inhibits U0030_12080 [ctrA].
  The complex of U0030_09095 [clpP] + clpX inhibits U0030_12900 [cpdR].

Genes:
  brxL (U0030_04200): (GenBank) BREX system Lon protease-like protein BrxL [K01338; EC 3.4.21.53]
  lon (U0030_09075): (GenBank) endopeptidase La [K01338; EC 3.4.21.53]
  U0030_09095: ATP-dependent Clp protease proteolytic subunit [K01358; EC 3.4.21.92]
  dnaA (U0030_14690): (GenBank) chromosomal replication initiator protein DnaA [K02313]
  U0030_08765: replicative DNA helicase [K02314; EC 5.6.2.3]
  U0030_05105: PleD family two-component system response regulator [K02488; EC 2.7.7.65]
  murG (U0030_11405): (GenBank) undecaprenyldiphospho-muramoylpentapeptide beta-N-acetylglucosaminyltransferase [K02563; EC 2.4.1.227]
  U0030_13685: Flp family type IVb pilin [K02651]
  U0030_14450: Flp family type IVb pilin [K02651]
  ftsZ (U0030_11315): (GenBank) cell division protein FtsZ [K03531]
  clpX (U0030_09080): (GenBank) ATP-dependent Clp protease ATP-binding subunit ClpX [K03544]
  U0030_11410: putative peptidoglycan glycosyltransferase FtsW [K03588; EC 2.4.99.28]
  U0030_11330: FtsQ-type POTRA domain-containing protein [K03589]
  ftsA (U0030_11325): (GenBank) cell division protein FtsA [K03590]
  U0030_12000: ATP-binding protein [K07716; EC 2.7.13.3]
  U0030_14060: HAMP domain-containing sensor histidine kinase [K11357; EC 2.7.13.3]
  U0030_05100: response regulator [K11443]
  U0030_09430: RIP metalloprotease [K11749; EC 3.4.24.-]
  U0030_11350: site-specific DNA-methyltransferase [K13581; EC 2.1.1.72]
  U0030_12080: response regulator transcription factor [K13584]
  hfaA (U0030_11065): holdfast attachment protein HfaA [K13585]
  hfaB (U0030_11070): holdfast attachment protein HfaB [K13586]
  U0030_12245: ATP-binding protein [K13587; EC 2.7.13.3]
  U0030_14970: histidine phosphotransferase family protein [K13588]
  U0030_12900: response regulator [K13589]
  U0030_08175: diguanylate cyclase [K13591]
